One subsystem of AGORA2 Lysinibacillus sphaericus 2362, a genome-scale metabolic model of Lysinibacillus sphaericus 2362, version 2.01: 3 reactions and 8 genes.
Reactions are grouped by the subsystem they have in other AGORA2 strains.

reaction | equation | compartment | EC | gene rule | PMID
D-Fructose 1-Phosphate D-Glyceraldehyde-3-Phosphate-Lyase | D-Fructose 1-phosphate <-> Dihydroxyacetone phosphate + D-Glyceraldehyde | cytoplasm | 4.1.2.13 | Lysinibacillus_sphaericus_2362__.RAST.CDS.4434 | -
Hexokinase (D-Fructose:ATP) | ATP + D-Fructose -> ADP + D-Fructose 6-phosphate + H+ | cytoplasm | 2.7.1.1, 2.7.1.4 | Lysinibacillus_sphaericus_2362__.RAST.CDS.953 or Lysinibacillus_sphaericus_2362__.RAST.CDS.4112 | -
Mannose-6-Phosphate Isomerase | D-Mannose 6-phosphate <-> D-Fructose 6-phosphate | cytoplasm | 5.3.1.8 | Lysinibacillus_sphaericus_2362__.RAST.CDS.1562 or Lysinibacillus_sphaericus_2362__.RAST.CDS.571 or Lysinibacillus_sphaericus_2362__.RAST.CDS.1563 or Lysinibacillus_sphaericus_2362__.RAST.CDS.1341 or Lysinibacillus_sphaericus_2362__.RAST.CDS.3723 | -

Genes: Lysinibacillus_sphaericus_2362__.RAST.CDS.4434, Lysinibacillus_sphaericus_2362__.RAST.CDS.953, Lysinibacillus_sphaericus_2362__.RAST.CDS.4112, Lysinibacillus_sphaericus_2362__.RAST.CDS.1562, Lysinibacillus_sphaericus_2362__.RAST.CDS.571, Lysinibacillus_sphaericus_2362__.RAST.CDS.1563, Lysinibacillus_sphaericus_2362__.RAST.CDS.1341, Lysinibacillus_sphaericus_2362__.RAST.CDS.3723

Subsystem: Fructose and mannose metabolism